Organism: Capsicum annuum
Source: MapMan bin assignment (PLAZA 5.0)

Genes assigned to this bin (3):
- CAN.G194.8
- CAN.G843.16
- CAN.G16.16

MapMan bin: Vesicle trafficking > post-Golgi trafficking > coat protein recruiting > ARF-GTPase activation > class I ARF-GAP protein
Identifier: 22.3.2.3.1
Parent bin: Vesicle trafficking > post-Golgi trafficking > coat protein recruiting > ARF-GTPase activation
